# Carbon fixation pathways in prokaryotes - Staphylococcus epidermidis RP62A (MRSE)
KEGG pathway ser00720
Organism: Staphylococcus epidermidis RP62A (MRSE) (Prokaryotes > Bacteria > Bacilli > Staphylococcus)
Derived from the reference map by orthology, which does not show that the pathway is active here.
Class: Metabolism > Energy metabolism

Phosphate acetyltransferase-acetate kinase pathway, acetyl-CoA => acetate (module M00579, complete in this genome):
(1) Acetyl-CoA <=> Acetyl phosphate. Acetyl-CoA + Orthophosphate <=> CoA + Acetyl phosphate (R00230, EC 2.3.1.8). Catalysed by phosphate acetyltransferase: pta (SERP0236).
(2) Acetyl phosphate <=> Acetate. ATP + Acetate <=> ADP + Acetyl phosphate (R00315, EC 2.7.2.1). Catalysed by acetate kinase: ackA (SERP1275).

Reductive citrate cycle (Arnon-Buchanan cycle) (module M00173, partly present):
(1) Acetyl-CoA => Pyruvate. 2 Reduced ferredoxin + Acetyl-CoA + CO2 + 2 H+ <=> 2 Oxidized ferredoxin + Pyruvate + CoA (R01196, EC 1.2.7.11). Catalysed by 2-oxoglutarate/2-oxoacid ferredoxin oxidoreductase subunit alpha: SERP0856; 2-oxoglutarate/2-oxoacid ferredoxin oxidoreductase subunit beta: SERP0857.
(2) Pyruvate => Phosphoenolpyruvate. ATP + Pyruvate + Orthophosphate <=> AMP + Phosphoenolpyruvate + Diphosphate (R00206, EC 2.7.9.1). Catalysed by pyruvate, orthophosphate dikinase: ppdK (SERP2170).
(3) Phosphoenolpyruvate => Oxaloacetate. Reaction R00345. No gene is listed for this step.
  Alternative to steps 2-3: Pyruvate => Oxaloacetate. ATP + Pyruvate + HCO3- <=> ADP + Orthophosphate + Oxaloacetate (R00344, EC 6.4.1.1). Catalysed by pyruvate carboxylase: pyc (SERP0704).
(4) Oxaloacetate => (S)-Malate. (S)-Malate + NAD+ <=> Oxaloacetate + NADH + H+ (R00342, EC 1.1.1.37). Catalysed by malate dehydrogenase: mdh (SERP0347).
(5) (S)-Malate <=> Fumarate. (S)-Malate <=> Fumarate + H2O (R01082, EC 4.2.1.2). Catalysed by fumarate hydratase, class II: fumC (SERP1387).
(6) Fumarate <=> Succinate. Quinone + Succinate <=> Hydroquinone + Fumarate (R02164, EC 1.3.5.1). Catalysed by succinate dehydrogenase flavoprotein subunit: SERP0731; succinate dehydrogenase iron-sulfur subunit: SERP0732; succinate dehydrogenase cytochrome b subunit: sdhC (SERP0730).
(7) Succinate => Succinyl-CoA. ATP + Succinate + CoA <=> ADP + Orthophosphate + Succinyl-CoA (R00405, EC 6.2.1.5). Catalysed by succinyl-CoA synthetase alpha subunit: sucD (SERP0814); succinyl-CoA synthetase beta subunit: sucC (SERP0813).
(8) Succinyl-CoA => 2-Oxoglutarate. 2 Reduced ferredoxin + Succinyl-CoA + CO2 + 2 H+ <=> 2 Oxidized ferredoxin + 2-Oxoglutarate + CoA (R01197, EC 1.2.7.11, 1.2.7.3). Catalysed by 2-oxoglutarate/2-oxoacid ferredoxin oxidoreductase subunit alpha: SERP0856; 2-oxoglutarate/2-oxoacid ferredoxin oxidoreductase subunit beta: SERP0857.
(9) 2-Oxoglutarate => Isocitrate. Isocitrate + NADP+ <=> 2-Oxoglutarate + CO2 + NADPH + H+ (R00267, EC 1.1.1.42). Catalysed by isocitrate dehydrogenase: icd (SERP1257).
(10) Isocitrate => cis-Aconitate. Isocitrate <=> cis-Aconitate + H2O (R01900, EC 4.2.1.3). Catalysed by aconitate hydratase: acnA (SERP0921).
(11) cis-Aconitate => Citrate. Citrate <=> cis-Aconitate + H2O (R01325, EC 4.2.1.3). Catalysed by aconitate hydratase: acnA.
(12) Citrate => (3S)-Citryl-CoA. Reaction R01322. No gene is listed for this step.
(13) (3S)-Citryl-CoA => Oxaloacetate + Acetyl-CoA. Reaction R00354. No gene is listed for this step.

Further reactions:
  Acetyl-CoA => Malonyl-CoA. ATP + Acetyl-CoA + HCO3- <=> ADP + Orthophosphate + Malonyl-CoA (R00742, EC 6.4.1.2). Catalysed by acetyl-CoA carboxylase, biotin carboxylase subunit: accC (SERP1087), SERP1169; acetyl-CoA carboxylase carboxyl transferase subunit alpha: accA (SERP1263); acetyl-CoA carboxylase carboxyl transferase subunit beta: accD (SERP1264); acetyl-CoA carboxylase biotin carboxyl carrier protein: accB (SERP1088), SERP1170.
  Acetoacetyl-CoA => Acetyl-CoA. 2 Acetyl-CoA <=> CoA + Acetoacetyl-CoA (R00238, EC 2.3.1.9). Catalysed by acetyl-CoA C-acetyltransferase: SERP0032, SERP0220.
  Formate + Tetrahydrofolate => 10-Formyltetrahydrofolate. Tetrahydrofolate + Formate + ATP <=> ADP + Orthophosphate + 10-Formyltetrahydrofolate (R00943, EC 6.3.4.3). Catalysed by formate--tetrahydrofolate ligase: fhs (SERP1295).
  10-Formyltetrahydrofolate => 5,10-Methenyltetrahydrofolate. 5,10-Methenyltetrahydrofolate + H2O <=> 10-Formyltetrahydrofolate + H+ (R01655, EC 3.5.4.9). Catalysed by methylenetetrahydrofolate dehydrogenase (NADP+) / methenyltetrahydrofolate cyclohydrolase: folD (SERP0648).
  5,10-Methenyltetrahydrofolate => 5,10-Methylenetetrahydrofolate. 5,10-Methylenetetrahydrofolate + NADP+ <=> 5,10-Methenyltetrahydrofolate + NADPH (R01220, EC 1.5.1.5). Catalysed by methylenetetrahydrofolate dehydrogenase (NADP+) / methenyltetrahydrofolate cyclohydrolase: folD.
  Acetate => Acetyl-CoA. ATP + Acetate + CoA <=> AMP + Diphosphate + Acetyl-CoA (R00235, EC 6.2.1.1). Catalysed by acetyl-CoA synthetase: SERP2172.

Modules complete in this genome:
  Phosphate acetyltransferase-acetate kinase pathway, acetyl-CoA => acetate (M00579)
